UDP-alpha-D-glucuronate biosynthesis in Flavobacterium psychrotolerans

Class: Nucleotide-sugar biosynthesis. Proteins placed by automatic annotation (unreviewed entries).

Sub-pathway: UDP-alpha-D-glucuronate from UDP-alpha-D-glucose
Step 1 of 1: UDP-glucose 6-dehydrogenase (EC 1.1.1.22). Genes: DB895_08895 (A0A2U1JIP4)
  UDP-alpha-D-glucose + 2 NAD(+) + H2O = UDP-alpha-D-glucuronate + 2 NADH + 3 H(+) [RHEA:23596]
